Spermidine biosynthesis in Dialister micraerophilus DSM 19965

Class: Amine and polyamine biosynthesis. Proteins placed by automatic annotation (unreviewed entries).

Sub-pathway: spermidine from putrescine
Step 1 of 1: spermidine synthase (EC 2.5.1.16). Genes: speE (HMPREF9083_0522, F2BWF5)
  S-adenosyl 3-(methylsulfanyl)propylamine + putrescine = S-methyl-5'-thioadenosine + spermidine + H(+) [RHEA:12721]
